A KEGG organism pathway
Organism: Sulfurihydrogenibium azorense (Prokaryotes > Bacteria > Aquificota > Sulfurihydrogenibium)
Derived from the reference map by orthology, which does not show that the pathway is active here.

[Reaction sequence 1]
1) D-Glucose 1-phosphate => dTDP-glucose. dTTP + D-Glucose 1-phosphate <=> Diphosphate + dTDP-glucose (R02328, EC 2.7.7.24). Catalysed by glucose-1-phosphate thymidylyltransferase: rfbA (SULAZ_0360).
2) dTDP-glucose => dTDP-4-oxo-6-deoxy-D-glucose. dTDP-glucose <=> dTDP-4-oxo-6-deoxy-D-glucose + H2O (R06513, EC 4.2.1.46). Catalysed by dTDP-glucose 4,6-dehydratase: rfbB (SULAZ_0364).
3) dTDP-4-oxo-6-deoxy-D-glucose <=> dTDP-4-dehydro-beta-L-rhamnose (R06514, EC 5.1.3.13). Catalysed by dTDP-4-dehydrorhamnose 3,5-epimerase: rfbC (SULAZ_0363).
4) dTDP-4-dehydro-beta-L-rhamnose => dTDP-L-rhamnose. dTDP-L-rhamnose + NADP+ <=> dTDP-4-dehydro-beta-L-rhamnose + NADPH + H+ (R02777, EC 1.1.1.133). Catalysed by dTDP-4-dehydrorhamnose reductase: rfbD (SULAZ_0365).

[Reaction sequence 2]
1) D-Fructose 6-phosphate => D-Mannose 6-phosphate. D-Mannose 6-phosphate <=> D-Fructose 6-phosphate (R00772, EC 5.3.1.8). Catalysed by mannose-1-phosphate guanylyltransferase / mannose-6-phosphate isomerase: SULAZ_0358.
2) D-Mannose 6-phosphate <=> D-Mannose 1-phosphate (R01818, EC 5.4.2.8). Catalysed by mannose-1-phosphate guanylyltransferase / phosphomannomutase: SULAZ_1017.
3) D-Mannose 1-phosphate <=> GDP-mannose. GTP + D-Mannose 1-phosphate <=> Diphosphate + GDP-mannose (R00885, EC 2.7.7.13). Catalysed by mannose-1-phosphate guanylyltransferase / mannose-6-phosphate isomerase: SULAZ_0358.
4) GDP-mannose => GDP-4-dehydro-6-deoxy-D-mannose. GDP-mannose <=> GDP-4-dehydro-6-deoxy-D-mannose + H2O (R00888, EC 4.2.1.47). Catalysed by GDPmannose 4,6-dehydratase: gmd (SULAZ_1202).
5) GDP-4-dehydro-6-deoxy-D-mannose => GDP-4-amino-4,6-dideoxy-alpha-D-mannose. GDP-4-amino-4,6-dideoxy-alpha-D-mannose + 2-Oxoglutarate <=> GDP-4-dehydro-6-deoxy-D-mannose + L-Glutamate (R10460, EC 2.6.1.102). Catalysed by perosamine synthetase: SULAZ_0148.

[Reaction sequence 3]
1) D-Glucose 1-phosphate <=> CDP-glucose. CTP + D-Glucose 1-phosphate <=> Diphosphate + CDP-glucose (R00956, EC 2.7.7.33). Catalysed by glucose-1-phosphate cytidylyltransferase: rfbF (SULAZ_1204).
2) CDP-glucose => CDP-4-dehydro-6-deoxy-D-glucose. CDP-glucose <=> CDP-4-dehydro-6-deoxy-D-glucose + H2O (R02426, EC 4.2.1.45). Catalysed by CDP-glucose 4,6-dehydratase: rfbG (SULAZ_1206).
3) CDP-4-dehydro-6-deoxy-D-glucose => CDP-4-dehydro-3,6-dideoxy-D-glucose. CDP-4-dehydro-3,6-dideoxy-D-glucose + NAD+ + H2O <=> CDP-4-dehydro-6-deoxy-D-glucose + NADH + H+ (R03391, EC 1.17.1.1). Catalysed by CDP-4-dehydro-6-deoxyglucose reductase, E1: SULAZ_1207. Alternatively: CDP-4-dehydro-3,6-dideoxy-D-glucose + NADP+ + H2O <=> CDP-4-dehydro-6-deoxy-D-glucose + NADPH + H+ (R03392, EC 1.17.1.1). Catalysed by CDP-4-dehydro-6-deoxyglucose reductase, E1: SULAZ_1207.
4) CDP-4-dehydro-3,6-dideoxy-D-glucose => CDP-3,6-dideoxy-D-glucose. CDP-3,6-dideoxy-D-glucose + NADP+ <=> CDP-4-dehydro-3,6-dideoxy-D-glucose + NADPH + H+ (R04265, EC 1.1.1.342). Catalysed by CDP-paratose synthetase: SULAZ_1205.
5) CDP-3,6-dideoxy-D-glucose <=> CDP-3,6-dideoxy-D-mannose (R04266, EC 5.1.3.10). Catalysed by CDP-paratose 2-epimerase: SULAZ_1208.

[Reaction sequence 4 (genes listed for only part of it)]
1) UDP-N-acetyl-alpha-D-glucosamine => UDP-N-acetyl-2-amino-2-deoxy-D-glucuronate. UDP-N-acetyl-alpha-D-glucosamine + 2 NAD+ + H2O <=> UDP-N-acetyl-2-amino-2-deoxy-D-glucuronate + 2 NADH + 2 H+ (R00421, EC 1.1.1.136). Catalysed by UDP-N-acetyl-D-glucosamine/UDP-N-acetyl-D-galactosamine dehydrogenase: SULAZ_0339.
2) UDP-N-acetyl-2-amino-2-deoxy-D-glucuronate => UDP-2-acetamido-2-deoxy-alpha-D-ribo-hex-3-uluronate. UDP-N-acetyl-2-amino-2-deoxy-D-glucuronate + NAD+ <=> UDP-2-acetamido-2-deoxy-alpha-D-ribo-hex-3-uluronate + NADH + H+ (R10140, EC 1.1.1.335). Catalysed by UDP-N-acetyl-2-amino-2-deoxyglucuronate dehydrogenase: SULAZ_0344.
3) UDP-2-acetamido-2-deoxy-alpha-D-ribo-hex-3-uluronate => UDP-2-acetamido-3-amino-2,3-dideoxy-alpha-D-glucuronate. Reaction R10141. No gene is listed for this step.
4) UDP-2-acetamido-3-amino-2,3-dideoxy-alpha-D-glucuronate => UDP-2,3-diacetamido-2,3-dideoxy-alpha-D-glucuronate. Acetyl-CoA + UDP-2-acetamido-3-amino-2,3-dideoxy-alpha-D-glucuronate <=> CoA + UDP-2,3-diacetamido-2,3-dideoxy-alpha-D-glucuronate (R10100, EC 2.3.1.201). Catalysed by UDP-2-acetamido-3-amino-2,3-dideoxy-glucuronate N-acetyltransferase: SULAZ_0345.
5) UDP-2,3-diacetamido-2,3-dideoxy-alpha-D-glucuronate <=> UDP-2,3-diacetamido-2,3-dideoxy-alpha-D-mannuronate (R09600, EC 5.1.3.23). Catalysed by UDP-GlcNAc3NAcA epimerase: SULAZ_0353.

[Further reactions]
- UDP-glucose => UDP-glucuronate. UDP-glucose + H2O + 2 NAD+ <=> UDP-glucuronate + 2 NADH + 2 H+ (R00286, EC 1.1.1.22). Catalysed by UDPglucose 6-dehydrogenase: SULAZ_0327.
- UDP-N-acetyl-D-galactosamine => UDP-N-acetyl-D-galactosaminuronic acid. UDP-N-acetyl-D-galactosamine + 2 NAD+ + H2O <=> UDP-N-acetyl-D-galactosaminuronic acid + 2 NADH + 2 H+ (R06894, EC 1.1.1.-). Catalysed by UDP-N-acetyl-D-glucosamine/UDP-N-acetyl-D-galactosamine dehydrogenase: SULAZ_0339.
- GDP-4-dehydro-6-deoxy-D-mannose => GDP-L-fucose. GDP-L-fucose + NADP+ <=> GDP-4-dehydro-6-deoxy-D-mannose + NADPH + H+ (R05692, EC 1.1.1.271). Catalysed by GDP-L-fucose synthase: SULAZ_1203.
- D-Glucose 1-phosphate <=> UDP-glucose. UTP + D-Glucose 1-phosphate <=> Diphosphate + UDP-glucose (R00289, EC 2.7.7.9). Catalysed by UTP--glucose-1-phosphate uridylyltransferase: galU (SULAZ_1176).
- N-Acetyl-alpha-D-glucosamine 1-phosphate => UDP-N-acetyl-alpha-D-glucosamine. UTP + N-Acetyl-alpha-D-glucosamine 1-phosphate <=> Diphosphate + UDP-N-acetyl-alpha-D-glucosamine (R00416, EC 2.7.7.23). Catalysed by bifunctional UDP-N-acetylglucosamine pyrophosphorylase / glucosamine-1-phosphate N-acetyltransferase: glmU (SULAZ_0399).

[Other genes on the map]
- galE (SULAZ_0910): UDP-glucose 4-epimerase [K01784; EC 5.1.3.2]

[Compounds on the reference map, across all species]
UDP-glucose; UDP-N-acetyl-alpha-D-glucosamine; UDP-alpha-D-galactose; D-Fructose 6-phosphate; GDP-mannose; D-Glucose 1-phosphate; CMP-N-acetylneuraminate; UDP-glucuronate; UDP-N-acetyl-D-galactosamine; N-Acetylneuraminate; D-Mannose 6-phosphate; GDP-L-fucose; CDP-glucose; UDP-D-galacturonate; D-Mannose 1-phosphate; N-Acetyl-D-mannosamine; dTDP-4-dehydro-beta-L-rhamnose; dTDP-glucose; UDP-N-acetyl-D-mannosamine; CDP-4-dehydro-6-deoxy-D-glucose; GDP-4-dehydro-6-deoxy-D-mannose; CDP-abequose; UDP-L-iduronate; GDP-6-deoxy-D-talose; GDP-6-deoxy-D-mannose; dTDP-6-deoxy-beta-L-talose; dTDP-L-rhamnose; CDP-3,6-dideoxy-D-glucose; CDP-3,6-dideoxy-D-mannose; UDP-alpha-D-galactofuranose; dTDP-4-amino-4,6-dideoxy-D-glucose; CDP-4-dehydro-3,6-dideoxy-D-glucose; dTDP-4-amino-4,6-dideoxy-D-galactose; N-Acetyl-alpha-D-glucosamine 1-phosphate; UDP-N-acetyl-2-amino-2-deoxy-D-glucuronate; UDP-2-acetamido-4-dehydro-2,6-dideoxyglucose; UDP-2-acetamido-4-amino-2,4,6-trideoxy-alpha-D-glucose; dTDP-4-acetamido-4,6-dideoxy-D-glucose; UDP-N-acetyl-D-mannosaminouronate; dTDP-D-fucose; dTDP-4-oxo-6-deoxy-D-glucose; dTDP-3-oxo-6-deoxy-D-glucose; dTDP-3-amino-3,6-dideoxy-D-glucose; UDP-N-acetyl-D-galactosaminuronic acid; CDP-4-dehydro-3,6-dideoxy-D-glucose epimer; CDP-ascarylose; UDP-2,3-diacetamido-2,3-dideoxy-alpha-D-glucuronate; UDP-2,3-diacetamido-2,3-dideoxy-alpha-D-mannuronate; UDP-2-acetamido-2,6-dideoxy-beta-L-arabino-hexos-4-ulose; dTDP-3-amino-3,6-dideoxy-alpha-D-galactopyranose; dTDP-3-dehydro-6-deoxy-alpha-D-galactopyranose; UDP-4-amino-4,6-dideoxy-N-acetyl-beta-L-altrosamine; UDP-2,4-bis(acetamido)-2,4,6-trideoxy-beta-L-altropyranose; 2,4-Bis(acetamido)-2,4,6-trideoxy-beta-L-altropyranose; Pseudaminic acid; CMP-pseudaminic acid; dTDP-3-acetamido-3,6-dideoxy-alpha-D-galactopyranose; UDP-2-acetamido-3-amino-2,3-dideoxy-alpha-D-glucuronate; UDP-2-acetamido-2-deoxy-alpha-D-ribo-hex-3-uluronate; dTDP-4-acetamido-4,6-dideoxy-alpha-D-galactose; GDP-4-dehydro-3,6-dideoxy-alpha-D-mannose; GDP-beta-L-colitose; GDP-4-amino-4,6-dideoxy-alpha-D-mannose; GDP-4-acetamido-4,6-dideoxy-alpha-D-mannose; dTDP-alpha-D-fucofuranose; UDP-2-acetamido-2,6-dideoxy-beta-L-talose; UDP-2-acetamido-2,6-dideoxy-beta-L-lyxo-4-hexulose; UDP-N-acetyl-beta-L-fucosamine; UDP-2-acetamido-2-deoxy-alpha-D-galacturonamide; UDP-2,3-dideoxy-2-acetamido-3-acetamidino-alpha-D-mannuronic acid; UDP-2-acetamido-4-(D-alanylamino)-2,4,6-trideoxy-alpha-D-glucopyranose; UDP-2-acetamido-4-(D-alanylamino)-2,4,6-trideoxy-alpha-D-mannopyranose; 2-Acetamido-4-(D-alanylamino)-2,4,6-trideoxy-D-mannopyranose; 5-N-Acetyl-7-N-(D-alanyl)-legionaminic acid; CMP-5-N-acetyl-7-N-(D-alanyl)-legionaminic acid; UDP-2,4-diacetamido-2,4,6-trideoxy-beta-L-idose; UDP-2,4-diacetamido-2,4,6-trideoxy-beta-L-gulose; 2,4-Diacetamido-2,4,6-trideoxy-beta-L-gulose; 5,7-Diacetamido-3,5,7,9-tetradeoxy-L-glycero-D-galacto-non-2-ulosonic acid; CMP-5,7-diacetamido-3,5,7,9-tetradeoxy-L-glycero-D-galacto-non-2-ulosonic acid; dTDP-3-acetamido-3,6-dideoxy-alpha-D-glucose; UDP-2-acetamido-2,6-dideoxy-beta-L-mannose; UDP-2-acetamido-2,6-dideoxy-beta-L-glucose; UDP-2-acetamido-2,6-dideoxy-alpha-D-galactose; UDP-2-acetamido-2,6-dideoxy-alpha-D-glucose; UDP-2,6-dideoxy-2-acetamidino-beta-L-galactose; UDP-4-amino-4,6-dideoxy-N-acetyl-beta-L-idosamine; GDP-N-formyl-alpha-D-perosamine; UDP-2-acetamido-4-amino-2,4,6-trideoxy-D-galactose; UDP-2-acetamido-2-deoxy-L-altruronic acid

The pathway described above: O-Antigen nucleotide sugar biosynthesis - Sulfurihydrogenibium azorense
KEGG pathway saf00541
Class: Metabolism > Glycan biosynthesis and metabolism

The O-antigen is a repetitive glycan polymer with a repeat unit of two to six sugar residues, and comprises the outermost and immunogenic domain of the lipopolysaccharide (map00540). Most of the sugar residues are derived from nucleotide sugars and the genes for their biosynthesis seem to be well conserved among Gram-negative bacterial species. They include UDP-sugars synthesized from Glc-1P via UDP-Glc or from GlcNAc-1P via UDP-GlcNAc, GDP-sugars synthesized from Fru-6P via GDP-Man, and dTDP-sugars and CDP-sugars synthesized from Glc-1P via dTDP-Glc and CDP-Glc, respectively. CMP-sugars are also synthesized from UDP-GlcNAc. The O-antigen nucleotide sugar biosynthesis genes often form gene clusters with glycosyltransferase genes and other processing genes such as for translocation and polymerization.

[Modules complete in this genome]
- CMP-KDO biosynthesis, ribulose-5P => CMP-KDO (M00063)
- ADP-LDmanHep biosynthesis, sedoheptulose-7P => ADP-LDmanHep (M00064)
- dTDP-L-Rha biosynthesis, Glc-1P => dTDP-L-Rha (M00793)
- GDP-L-Fuc biosynthesis, GDP-Man => GDP-L-Fuc (M01016)
- GDP-D-Rha4N biosynthesis, Fru-6P => GDP-D-Rha4N (M01006)

[Related pathways]
- Amino sugar and nucleotide sugar metabolism
